# Photosynthesis > photophosphorylation > photosystem II > assembly > assembly factor (LPA3)

Organism: Malus domestica
Source: MapMan bin assignment (PLAZA 5.0)

Genes assigned to this bin (1):
- MD10G1047600

Identifier: 1.1.1.3.3
Parent bin: Photosynthesis > photophosphorylation > photosystem II > assembly
